One subsystem of Gut microbiome atlas model msp_1087, a genome-scale metabolic model of unclassified Mailhella (metagenomic species pangenome msp_1087): 8 reactions.
The model file names no subsystems; reactions are grouped by the subsystem or pathway that their identifiers have in BiGG, VMH, KEGG or MetaCyc, so a group may be only a fragment of its pathway.

- NADP + 5-10-Methylenetetrahydrofolate ⇌ NADPH + 5-10-Methenyltetrahydrofolate in the cytosol. 5,10-methylenetetrahydrofolate:NADP+ oxidoreductase (EC 1.5.1.5), no gene assigned.
- H2O + 5-10-Methenyltetrahydrofolate ⇌ H+ + 10-Formyltetrahydrofolate in the cytosol. 5,10-Methenyltetrahydrofolate 5-hydrolase(decyclizing) (EC 3.5.4.9, 6.3.4.3), no gene assigned.
- H2O + 5-10-Methenyltetrahydrofolate ⇌ H+ + 5-Formyltetrahydrofolate in the cytosol. S-Aminomethyldihydrolipoylprotein:(6S)-tetrahydrofolate (EC 2.1.2.10), no gene assigned.
- ATP + 5-Formyltetrahydrofolate → ADP + Phosphate + 5-10-Methenyltetrahydrofolate in the cytosol. 5-Formyltetrahydrofolate cyclo-ligase (ADP-forming) (EC 6.3.3.2), no gene assigned.
- H2O + 5-10-Methenyltetrahydrofolate + GAR → 2 H+ + Tetrahydrofolate + N-Formyl-GAR in the cytosol. rxn03005 (EC 2.1.2.2), no gene assigned.
- ATP + Formate + Tetrahydrofolate → ADP + Phosphate + 10-Formyltetrahydrofolate in the cytosol. Formate:tetrahydrofolate ligase (ADP-forming) (EC 3.5.4.9, 6.3.4.3), no gene assigned.
- 2 NAD + Tetrahydrofolate ⇌ 2 NADH + 2 H+ + Folate in the cytosol. 5,6,7,8-Tetrahydrofolate:NAD+ oxidoreductase (EC 1.5.1.3), no gene assigned.
- NADH + H+ + 5-10-Methylenetetrahydrofolate → NAD + 5-Methyltetrahydrofolate in the cytosol. 5-methyltetrahydrofolate:NAD+ oxidoreductase (EC 1.5.1.20), no gene assigned.

Subsystem: One carbon pool by folate